Solute transport > primary active transport > VHP PPase family > proton-translocating pyrophosphatase (VHP2)
Coffea canephora, MapMan bin assignment (PLAZA 5.0)

Identifier: 24.1.4.2
Parent bin: Solute transport > primary active transport > VHP PPase family

Genes assigned to this bin (1):
- Cc04_g00150
